A KEGG organism pathway
Organism: Microtus oregoni (creeping vole) (Eukaryotes > Animals > Mammals > Rodents)
Projected from a reference pathway through KEGG orthologs, so not all of it need apply to this organism.

[Reactions]
  Succinate + Quinone => Fumarate + Hydroquinone. Quinone + Succinate <=> Hydroquinone + Fumarate (R02164, EC 1.3.5.1). Catalysed by succinate dehydrogenase (ubiquinone) flavoprotein subunit: Sdha (121433679); succinate dehydrogenase (ubiquinone) iron-sulfur subunit: Sdhb (121448291); succinate dehydrogenase (ubiquinone) cytochrome b560 subunit: 121442082, 121455251; succinate dehydrogenase (ubiquinone) membrane anchor subunit: Sdhd (121438209).
  Ubiquinone + NADH + H+ => Ubiquinol + NAD+. Ubiquinone + NADH + H+ + 4 H+ <=> Ubiquinol + NAD+ + 4 H+ (R11945, EC 7.1.1.2). Catalysed by NADH dehydrogenase (ubiquinone) Fe-S protein 1: Ndufs1 (121433414); NADH dehydrogenase (ubiquinone) Fe-S protein 2: 121442040, 121455075; NADH dehydrogenase (ubiquinone) Fe-S protein 3: Ndufs3 (121437628); NADH dehydrogenase (ubiquinone) Fe-S protein 7: Ndufs7 (121459779); NADH dehydrogenase (ubiquinone) Fe-S protein 8: Ndufs8 (121454295); NADH dehydrogenase (ubiquinone) flavoprotein 1: Ndufv1 (121454797); NADH dehydrogenase (ubiquinone) flavoprotein 2: Ndufv2 (121433544).
  Ubiquinone + Succinate <=> Ubiquinol + Fumarate (R13223, EC 1.3.5.1). Catalysed by succinate dehydrogenase (ubiquinone) flavoprotein subunit: Sdha; succinate dehydrogenase (ubiquinone) iron-sulfur subunit: Sdhb.

[Other genes on the map]
  121434112: cytochrome b-c1 complex subunit Rieske, mitochondrial [K00411; EC 7.1.1.8]
  121461124: cytochrome c1, heme protein, mitochondrial [K00413]
  121464397: cytochrome b-c1 complex subunit 1, mitochondrial [K00414]
  121443904: LOW QUALITY PROTEIN: cytochrome b-c1 complex subunit 2, mitochondrial-like [K00415]
  121458092: cytochrome b-c1 complex subunit 2, mitochondrial [K00415]
  121448425: cytochrome b-c1 complex subunit 6, mitochondrial [K00416]
  121433101: cytochrome b-c1 complex subunit 7-like [K00417]
  121437672: cytochrome b-c1 complex subunit 7 [K00417]
  121439775: cytochrome b-c1 complex subunit 7-like [K00417]
  121435761: cytochrome b-c1 complex subunit 8-like [K00418]
  121457156: cytochrome b-c1 complex subunit 8 [K00418]
  121436552: cytochrome b-c1 complex subunit 9 [K00419]
  121459730: cytochrome b-c1 complex subunit 9 [K00419]
  121434846: cytochrome b-c1 complex subunit 10-like [K00420]
  121435876: cytochrome b-c1 complex subunit 10 [K00420]
  121438432: cytochrome b-c1 complex subunit 10-like [K00420]
  121459229: cytochrome b-c1 complex subunit 10 [K00420]
  Ppa2 (121448300): inorganic pyrophosphatase [K01507; EC 3.6.1.1]
  Ppa1 (121450741): inorganic pyrophosphatase [K01507; EC 3.6.1.1]
  121464965: inorganic pyrophosphatase [K01507; EC 3.6.1.1]
  Atp4a (121449422): H+/K+-exchanging ATPase subunit alpha [K01542; EC 7.2.2.19]
  Atp4b (121462110): H+/K+-exchanging ATPase subunit beta [K01543; EC 7.2.2.19]
  Atp12a (121434991): non-gastric H+/K+-exchanging ATPase [K01544; EC 7.2.2.19]
  121435793: ATP synthase F(0) complex subunit B1, mitochondrial-like [K02127]
  121438065: ATP synthase F(0) complex subunit B1, mitochondrial [K02127]
  121452259: ATP synthase F(0) complex subunit B1, mitochondrial [K02127]
  121461647: ATP synthase F(0) complex subunit B1, mitochondrial-like [K02127]
  121433699: ATP synthase F(0) complex subunit C2, mitochondrial-like [K02128]
  121437003: ATP synthase F(0) complex subunit C2, mitochondrial-like [K02128]
  121439095: ATP synthase F(0) complex subunit C3, mitochondrial [K02128]
  121439363: ATP synthase F(0) complex subunit C3, mitochondrial [K02128]
  121441511: ATP synthase F(0) complex subunit C2, mitochondrial-like [K02128]
  121442074: ATP synthase F(0) complex subunit C2, mitochondrial [K02128]
  121443967: ATP synthase F(0) complex subunit C2, mitochondrial-like [K02128]
  121447428: ATP synthase F(0) complex subunit C2, mitochondrial-like [K02128]
  121455306: ATP synthase F(0) complex subunit C1, mitochondrial-like [K02128]
  121455786: ATP synthase F(0) complex subunit C1, mitochondrial-like [K02128]
  Atp5mc1 (121456597): ATP synthase F(0) complex subunit C1, mitochondrial [K02128]
  121458223: ATP synthase F(0) complex subunit C2, mitochondrial-like [K02128]
  Atp5mc2 (121459624): ATP synthase F(0) complex subunit C2, mitochondrial [K02128]
  121463377: ATP synthase F(0) complex subunit C2, mitochondrial-like [K02128]
  121466155: ATP synthase F(0) complex subunit C1, mitochondrial-like [K02128]
  121445174: ATP synthase subunit e, mitochondrial-like [K02129]
  Atp5pf (121465330): ATP synthase-coupling factor 6, mitochondrial [K02131]
  Atp5f1a (121440152): ATP synthase subunit alpha, mitochondrial [K02132]
  121460327: ATP synthase subunit alpha, mitochondrial-like [K02132]
  Atp5f1b (121462537): ATP synthase subunit beta, mitochondrial [K02133; EC 7.1.2.2]
  Atp5f1d (121459196): ATP synthase subunit delta, mitochondrial [K02134]
  Atp5f1e (121440867): ATP synthase subunit epsilon, mitochondrial [K02135]
  Atp5f1c (121432614): ATP synthase subunit gamma, mitochondrial isoform X1 [K02136]
  Atp5po (121461652): ATP synthase subunit O, mitochondrial [K02137]
  121434729: ATP synthase subunit d, mitochondrial-like [K02138]
  Atp5pd (121436220): ATP synthase subunit d, mitochondrial [K02138]
  121439953: ATP synthase subunit d, mitochondrial-like [K02138]
  121447366: ATP synthase subunit d, mitochondrial-like [K02138]
  121454949: ATP synthase subunit d, mitochondrial-like [K02138]
  121454957: ATP synthase subunit d, mitochondrial-like [K02138]
  121459040: ATP synthase subunit d, mitochondrial-like [K02138]
  121434262: ATP synthase subunit g, mitochondrial-like [K02140]
  121446271: ATP synthase subunit g, mitochondrial-like [K02140]
  121458570: ATP synthase subunit g, mitochondrial-like [K02140]
  Atp6v1h (121451932): V-type proton ATPase subunit H isoform X1 [K02144]
  Atp6v1a (121461735): V-type proton ATPase catalytic subunit A [K02145; EC 7.1.2.2]
  Atp6v0d1 (121447285): V-type proton ATPase subunit d 1 [K02146]
  Atp6v0d2 (121451903): V-type proton ATPase subunit d 2 [K02146]
  Atp6v1b1 (121437613): V-type proton ATPase subunit B, kidney isoform [K02147]
  Atp6v1b2 (121463025): V-type proton ATPase subunit B, brain isoform [K02147]
  121432453: V-type proton ATPase subunit C 2-like isoform X1 [K02148]
  Atp6v1c1 (121437629): V-type proton ATPase subunit C 1 [K02148]
  121438877: V-type proton ATPase subunit C 2 isoform X1 [K02148]
  Atp6v1d (121452271): V-type proton ATPase subunit D [K02149]
  Atp6v1e2 (121433102): V-type proton ATPase subunit E 2 [K02150]
  Atp6v1e1 (121441885): V-type proton ATPase subunit E 1 [K02150]
  121462527: V-type proton ATPase subunit F-like [K02151]
  Atp6v1f (121463218): V-type proton ATPase subunit F [K02151]
  121466308: V-type proton ATPase subunit F-like [K02151]
  Atp6v1g1 (121433871): V-type proton ATPase subunit G 1 [K02152]
  Atp6v1g2 (121435331): V-type proton ATPase subunit G 2 [K02152]
  Atp6v1g3 (121446616): V-type proton ATPase subunit G 3 [K02152]
  Atp6v0e2 (121439903): V-type proton ATPase subunit e 2 [K02153]
  Atp6v0e1 (121464043): V-type proton ATPase subunit e 1 [K02153]
  Atp6v0a1 (121442434): V-type proton ATPase 116 kDa subunit a1 isoform X1 [K02154]
  Atp6v0a2 (121445860): V-type proton ATPase 116 kDa subunit a2 [K02154]
  Tcirg1 (121453994): V-type proton ATPase 116 kDa subunit a3 isoform X1 [K02154]
  Atp6v0a4 (121463344): V-type proton ATPase 116 kDa subunit a isoform X1 [K02154]
  Atp6v0c (121463567): V-type proton ATPase 16 kDa proteolipid subunit [K02155]
  121457179: heme o synthase [K02257; EC 2.5.1.141]
  121456285: cytochrome c oxidase assembly protein subunit 11 [K02258]
  Cox15 (121454628): heme a synthase [K02259; EC 1.17.99.9]
  121461680: cytochrome c oxidase assembly protein subunit 17 [K02260]
  121446836: cytochrome c oxidase subunit 4 isoform 1, mitochondrial [K02263]
  121460449: cytochrome c oxidase subunit 4 isoform 2, mitochondrial [K02263]
  121445365: cytochrome c oxidase subunit 5A, mitochondrial [K02264]
  121450860: cytochrome c oxidase subunit 5B, mitochondrial [K02265]
  121444805: cytochrome c oxidase subunit 6A1, mitochondrial [K02266]
  121457523: cytochrome c oxidase subunit 6A2, mitochondrial [K02266]
  121441749: cytochrome c oxidase subunit 6B1-like [K02267]
  121448170: cytochrome c oxidase subunit 6B1-like [K02267]
  121449638: cytochrome c oxidase subunit 6B1 [K02267]
  121450077: cytochrome c oxidase subunit 6B2 [K02267]
  121437587: cytochrome c oxidase subunit 6C-2 [K02268]
  121432415: cytochrome c oxidase subunit 7A2, mitochondrial-like [K02270]
  Cox7a2l (121432956): cytochrome c oxidase subunit 7A-related protein, mitochondrial [K02270]
  121434798: cytochrome c oxidase subunit 7A2, mitochondrial [K02270]
  121446603: cytochrome c oxidase subunit 7A2, mitochondrial-like [K02270]
  121449666: cytochrome c oxidase subunit 7A1, mitochondrial [K02270]
  121459089: cytochrome c oxidase subunit 7A2, mitochondrial [K02270]
  121466093: cytochrome c oxidase subunit 7A2, mitochondrial [K02270]
  121442733: cytochrome c oxidase subunit 7B, mitochondrial [K02271]
  121444814: cytochrome c oxidase subunit 7B, mitochondrial [K02271]
  121451002: cytochrome c oxidase subunit 7B, mitochondrial [K02271]
  121457965: cytochrome c oxidase subunit 7B, mitochondrial [K02271]
  121460628: cytochrome c oxidase subunit 7B2, mitochondrial [K02271]
  121465057: cytochrome c oxidase subunit 7B, mitochondrial-like [K02271]
  121441397: cytochrome c oxidase subunit 7C, mitochondrial-like [K02272]
  121455767: cytochrome c oxidase subunit 7C, mitochondrial [K02272]
  121460409: cytochrome c oxidase subunit 7C, mitochondrial [K02272]
  121434483: cytochrome c oxidase subunit 8C, mitochondrial [K02273]
  121454314: cytochrome c oxidase subunit 8A, mitochondrial [K02273]
  121458083: cytochrome c oxidase subunit 8B, mitochondrial-like [K02273]
  121463225: cytochrome c oxidase subunit 8A, mitochondrial-like [K02273]
  Atp6v0b (121448334): V-type proton ATPase 21 kDa proteolipid subunit [K03661]
  121437018: V-type proton ATPase subunit S1-like [K03662]
  121440273: V-type proton ATPase subunit S1 [K03662]
  Ndufs4 (121455986): NADH dehydrogenase [ubiquinone] iron-sulfur protein 4, mitochondrial [K03937]
  121465282: NADH dehydrogenase [ubiquinone] iron-sulfur protein 4, mitochondrial [K03937]
  Ndufs5 (121448570): NADH dehydrogenase [ubiquinone] iron-sulfur protein 5 [K03938]
  121455508: NADH dehydrogenase [ubiquinone] iron-sulfur protein 5-like [K03938]
  Ndufs6 (121433689): NADH dehydrogenase [ubiquinone] iron-sulfur protein 6, mitochondrial [K03939]
  Ndufv3 (121435615): NADH dehydrogenase [ubiquinone] flavoprotein 3, mitochondrial isoform X1 [K03944]
  121441232: NADH dehydrogenase [ubiquinone] flavoprotein 3, mitochondrial-like [K03944]
  121441356: NADH dehydrogenase [ubiquinone] flavoprotein 3, mitochondrial-like [K03944]
  121441690: NADH dehydrogenase [ubiquinone] 1 alpha subcomplex subunit 1 [K03945]
  121444726: NADH dehydrogenase [ubiquinone] 1 alpha subcomplex subunit 1-like [K03945]
  121443005: NADH dehydrogenase [ubiquinone] 1 alpha subcomplex subunit 2 [K03946]
  121453388: NADH dehydrogenase [ubiquinone] 1 alpha subcomplex subunit 2 [K03946]
  121434833: NADH dehydrogenase [ubiquinone] 1 alpha subcomplex subunit 3-like [K03947]
  121436655: NADH dehydrogenase [ubiquinone] 1 alpha subcomplex subunit 3-like [K03947]
  121437058: NADH dehydrogenase [ubiquinone] 1 alpha subcomplex subunit 3-like [K03947]
  Ndufa3 (121450172): NADH dehydrogenase [ubiquinone] 1 alpha subcomplex subunit 3 [K03947]
  121452542: NADH dehydrogenase [ubiquinone] 1 alpha subcomplex subunit 3 [K03947]
  121461094: NADH dehydrogenase [ubiquinone] 1 alpha subcomplex subunit 3-like [K03947]
  121437134: cytochrome c oxidase subunit NDUFA4 [K03948]
  121440527: NADH dehydrogenase [ubiquinone] 1 alpha subcomplex subunit 4-like 2 [K03948]
  Coxfa4l2 (121462117): NADH dehydrogenase [ubiquinone] 1 alpha subcomplex subunit 4-like 2 [K03948]
  Coxfa4 (121463391): cytochrome c oxidase subunit NDUFA4 [K03948]
  Ndufa5 (121463343): NADH dehydrogenase [ubiquinone] 1 alpha subcomplex subunit 5 [K03949]
  Ndufa6 (121461352): NADH dehydrogenase [ubiquinone] 1 alpha subcomplex subunit 6 [K03950]
  Ndufa7 (121459203): NADH dehydrogenase [ubiquinone] 1 alpha subcomplex subunit 7 [K03951]
  Ndufa8 (121462900): NADH dehydrogenase [ubiquinone] 1 alpha subcomplex subunit 8 [K03952]
  Ndufa9 (121442925): NADH dehydrogenase [ubiquinone] 1 alpha subcomplex subunit 9, mitochondrial [K03953]
  121433540: NADH dehydrogenase [ubiquinone] 1 alpha subcomplex subunit 10, mitochondrial [K03954]
  Ndufa10 (121447625): NADH dehydrogenase [ubiquinone] 1 alpha subcomplex subunit 10, mitochondrial [K03954]
  121442253: acyl carrier protein, mitochondrial-like [K03955]
  121453551: acyl carrier protein, mitochondrial-like [K03955]
  Ndufab1 (121457745): acyl carrier protein, mitochondrial [K03955]
  Ndufa11 (121459644): NADH dehydrogenase [ubiquinone] 1 alpha subcomplex subunit 11 [K03956]
  Ndufb1 (121434340): NADH dehydrogenase [ubiquinone] 1 beta subcomplex subunit 1 [K03957]
  121443386: NADH dehydrogenase [ubiquinone] 1 beta subcomplex subunit 1 [K03957]
  121435543: NADH dehydrogenase [ubiquinone] 1 beta subcomplex subunit 2, mitochondrial [K03958]
  121458750: NADH dehydrogenase [ubiquinone] 1 beta subcomplex subunit 2, mitochondrial-like [K03958]
  121463417: NADH dehydrogenase [ubiquinone] 1 beta subcomplex subunit 2, mitochondrial [K03958]
  121444862: NADH dehydrogenase [ubiquinone] 1 beta subcomplex subunit 3-like [K03959]
  121458872: NADH dehydrogenase [ubiquinone] 1 beta subcomplex subunit 3-like [K03959]
  121446614: NADH dehydrogenase [ubiquinone] 1 beta subcomplex subunit 4 [K03960]
  Ndufb4 (121461845): NADH dehydrogenase [ubiquinone] 1 beta subcomplex subunit 4 [K03960]
  Ndufb5 (121452806): NADH dehydrogenase [ubiquinone] 1 beta subcomplex subunit 5, mitochondrial [K03961]
  Ndufb6 (121458387): NADH dehydrogenase [ubiquinone] 1 beta subcomplex subunit 6 [K03962]
  Ndufb7 (121455892): NADH dehydrogenase [ubiquinone] 1 beta subcomplex subunit 7 [K03963]
  Ndufb8 (121454191): NADH dehydrogenase [ubiquinone] 1 beta subcomplex subunit 8, mitochondrial [K03964]
  Ndufb9 (121461070): NADH dehydrogenase [ubiquinone] 1 beta subcomplex subunit 9 [K03965]
  Ndufb10 (121463796): NADH dehydrogenase [ubiquinone] 1 beta subcomplex subunit 10 [K03966]
  Ndufc1 (121452875): NADH dehydrogenase [ubiquinone] 1 subunit C1, mitochondrial [K03967]
  121452979: NADH dehydrogenase [ubiquinone] 1 subunit C1, mitochondrial-like [K03967]
  121449322: NADH dehydrogenase [ubiquinone] 1 subunit C2-like [K03968]
  121458965: NADH dehydrogenase [ubiquinone] 1 subunit C2-like [K03968]
  121434736: cytochrome c, somatic [K08738]
  121435586: cytochrome c, somatic-like [K08738]
  121439072: cytochrome c, testis-specific [K08738]
  121439303: cytochrome c, testis-specific [K08738]
  121439899: cytochrome c, somatic [K08738]
  121446193: cytochrome c, somatic-like [K08738]
  121454900: cytochrome c, somatic-like [K08738]
  121455103: cytochrome c, somatic [K08738]
  121455788: cytochrome c, somatic-like [K08738]
  121463471: cytochrome c, somatic-like [K08738]
  121443686: NADH dehydrogenase [ubiquinone] 1 beta subcomplex subunit 11, mitochondrial [K11351]
  121443701: NADH dehydrogenase [ubiquinone] 1 beta subcomplex subunit 11, mitochondrial [K11351]
  121443711: NADH dehydrogenase [ubiquinone] 1 beta subcomplex subunit 11, mitochondrial [K11351]
  121443746: NADH dehydrogenase [ubiquinone] 1 beta subcomplex subunit 11, mitochondrial [K11351]
  121443749: NADH dehydrogenase [ubiquinone] 1 beta subcomplex subunit 11, mitochondrial-like [K11351]
  Ndufa12 (121460867): NADH dehydrogenase [ubiquinone] 1 alpha subcomplex subunit 12 [K11352]
  Ndufa13 (121462835): NADH dehydrogenase [ubiquinone] 1 alpha subcomplex subunit 13 [K11353]
  Lhpp (121457615): phospholysine phosphohistidine inorganic pyrophosphate phosphatase [K11725; EC 3.6.1.1, 3.1.3.-]

The pathway described above: Oxidative phosphorylation - Microtus oregoni (creeping vole)
KEGG pathway morg00190
Class: Metabolism > Energy metabolism

[Modules complete in this genome]
  NADH dehydrogenase (ubiquinone) Fe-S protein/flavoprotein complex, mitochondria (M00143)
  NADH dehydrogenase (ubiquinone) 1 alpha subcomplex (M00146)
  NADH dehydrogenase (ubiquinone) 1 beta subcomplex (M00147)
  Succinate dehydrogenase (ubiquinone) (M00148)
  V-type ATPase, eukaryotes (M00160)
